Ether lipid metabolism in Rahnella sp. (strain Y9602)
Subsystem of Path2Models BMID000000140253, a genome-scale metabolic model of Rahnella sp. (strain Y9602). It holds 4 reactions and 1 gene.
The model assigns no subsystems; reactions are grouped by the KEGG pathway of their KEGG reaction, so a group may be only a fragment of its pathway. Arrows are two-way because the pipeline did not curate directions.

1. Plasmanylcholine 2-acylhydrolase (MNXR47457_i), EC 3.1.1.4
   1-alkyl-sn-glycero-3-phosphocholine + fatty acid anion ⇌ 2-acyl-1-alkyl-sn-glycero-3-phosphocholine + H2O  (intracellular)
   Genes: Rahaq_4234
   KEGG R07387

2. Acyl-CoA:1-alkyl-sn-glycero-3-phosphocholine O-acyltransferase (MNXR7814_i), EC 2.3.1.23, 2.3.1.63
   1-alkyl-sn-glycero-3-phosphocholine + acyl-CoA ⇌ CoA + 2-acyl-1-alkyl-sn-glycero-3-phosphocholine  (intracellular)
   Genes: Rahaq_4234
   KEGG R03438

3. Plasmenylethanolamine 2-acylhydrolase (MNXR36416_i), EC 3.1.1.4
   1-(alk-1-enyl)-sn-glycero-3-phosphoethanolamine + fatty acid anion ⇌ 1-(alk-1-enyl)-2-acyl-sn-glycero-3-phosphoethanolamine + H2O  (intracellular)
   Genes: Rahaq_4234
   KEGG R07379

4. Acyl-CoA:1-alkenylglycerophosphoethanolamine O-acyltransferase (MNXR26371_i), EC 2.3.1.121
   CoA + 1-(alk-1-enyl)-2-acyl-sn-glycero-3-phosphoethanolamine ⇌ acyl-CoA + 1-(alk-1-enyl)-sn-glycero-3-phosphoethanolamine  (intracellular)
   Genes: Rahaq_4234
   KEGG R04413